Organism: Micromonas pusilla CCMP1545
Source: MpusillaCyc enzyme list, placed on PMN pathways by enzyme name (computationally predicted pathway/genome database)

Reactions in order:
1. L-phenylalanine => trans-cinnamate + ammonium (EC 4.3.1.25, 4.3.1.24)
   no enzyme is linked to this step in the database
2. H+ + trans-cinnamate + dioxygen + NADPH => H2O + NADP+ + 4-coumarate (EC 1.14.13.11)
   no enzyme is linked to this step in the database
3. 4-coumarate + coenzyme A + ATP => (E)-4-coumaroyl-CoA + AMP + diphosphate (EC 6.2.1.12)
   enzyme: 4-coumarate--CoA ligase, encoded by MICPUC2.EUGENE.0000011121
4. (R+)-3-(4-hydroxyphenyl)lactate + (E)-4-coumaroyl-CoA => 4-coumaroyl-4'-hydroxyphenyllactate + coenzyme A (EC 2.3.1.-)
   no enzyme is linked to this step in the database
5. 4-coumaroyl-4'-hydroxyphenyllactate + a reduced [NADPH-hemoprotein reductase] + dioxygen => 4-coumaroyl-3',4'-dihydroxyphenyllactate + an oxidized [NADPH-hemoprotein reductase] + H2O (EC 1.14.14.-)
   no enzyme is linked to this step in the database
6. 4-coumaroyl-3',4'-dihydroxyphenyllactate + a reduced [NADPH-hemoprotein reductase] + dioxygen => rosmarinate + an oxidized [NADPH-hemoprotein reductase] + H2O (EC 1.14.14.-)
   no enzyme is linked to this step in the database
7. 4-coumaroyl-4'-hydroxyphenyllactate + a reduced [NADPH-hemoprotein reductase] + dioxygen => caffeoyl-4'-hydroxyphenyllactate + an oxidized [NADPH-hemoprotein reductase] + H2O (EC 1.14.14.-)
   no enzyme is linked to this step in the database
   follows step 4
8. caffeoyl-4'-hydroxyphenyllactate + a reduced [NADPH-hemoprotein reductase] + dioxygen => rosmarinate + an oxidized [NADPH-hemoprotein reductase] + H2O (EC 1.14.14.-)
   no enzyme is linked to this step in the database
9. L-tyrosine + 2-oxoglutarate <=> 3-(4-hydroxyphenyl)pyruvate + L-glutamate (EC 2.6.1.1, 2.6.1.57, 2.6.1.5, 2.6.1.27)
   enzyme: tyrosine aminotransferase, encoded by MICPUC2.GENEWISE1.C_20943
10. 3-(4-hydroxyphenyl)pyruvate + NAD(P)H + H+ => (R+)-3-(4-hydroxyphenyl)lactate + NAD(P)+ (EC 1.1.1.237)
   no enzyme is linked to this step in the database

Genes (2): MICPUC2.EUGENE.0000011121, MICPUC2.GENEWISE1.C_20943

Pathway name: rosmarinic acid biosynthesis I

Identifier: PWY-5048
Pathway class: Rosmarinate Biosynthesis
Part of: superpathway of rosmarinic acid biosynthesis
Linked pathways: L-tyrosine -> rosmarinic acid biosynthesis II -> L-tyrosine biosynthesis II
Expected taxonomic range: Tracheophyta
Expected taxonomic range: Tracheophyta
References: PMID 12482446, 12721853, 16133208, 11943155, 5484678, 15284489

Summary (from the reference record of this pathway):
General background: Rosmarinic acid (RA) is an ester of caffeic acid and 3,4-dihydrophenyllactic acid and is widely spread in species of the Lamiaceae and Boraginaceae [PMID 12482446] but also occurs in lower plants such as ferns and hornworts [PMID 12721853]. Beside rosmarinic acid its 3'-O-β-glucoside (rosmarinic acid 3'-O-β-glucoside) has been identified in the hornwort Anthoceros agrestis [PMID 16133208] accumulating up to 1% of the cell dry weight. Other rosmarinic acid derivatives of biological importance are lithospermic acid, a conjugate of rosmarinic acid and caffeic acid, and lithospermic acid B a dimer of rosmarinic acid [PMID 12482446]. The biosynthesis of rosmarinic acid has been extensively studied for two reasons. Rosmarinic acid has been shown to be a useful compound with regard to medicine virtue and as food additive. In addition, RA is considered as a preformed, constitutively accumulated compound involved in the defense against microbes. The other reason was the challenge to unravel the interesting biosynthesis consisting of two parallel biosynthetic pathways that have to be regulated in a coordinated manner [PMID 11943155]. About the pathway: The first report about the biosynthetic route of rosmarinic acid was published in 1970 [PMID 5484678] demonstrating the involvement of two aromatic amino acids, L-tyrosine and L-phenylalanine in the biogenesis of rosmarinate. Since then the entire pathway has been elucidated, mostly in Coleus blumei (syn. Solenostemon scutellarioides - Lamiaceae family) including most of the involved enzymatic steps. Coumaroyl-CoA is one of the essential components being used for the assembly of rosmarinic acid. It is derived from L-phenylalanine in three well characterized enzymatic steps in plants catalyzed by L-phenylalanine-ammonia-lyase (PAL), cinnamic acid 4-hydroxylase (C4H) and 4-coumaric acid-CoA ligase (4CL) (compare phenylpropanoid biosynthesis, initial reactions). Some of those enzymes have been purified from lower plants like hornworts as well [PMID 12721853] indicating that the general biosynthetic route of rosmarinic acid seems to be identical in higher and lower plants. The other metabolic branch contributing to the biosynthesis of RA originates from L-tyrosine resulting in the formation of 4-hydroxyphenyllactate (4HPL). The two moieties of the parallel pathways are connected by rosmarinic acid synthase (RAS) catalyzing a transesterification reaction. The RAS accepted caffeoyl-CoA and 3,4-dihydroxyphenyllactic acid (DHPL) resulting in the formation of rosmarinic acid. It should be noted that only the R(+)-stereoisomer of 3,4-dihydroxyphenyllactic acid is accepted by the RAS. On the other side 4-coumaroyl-CoA and either DHPL or its monohydroxylated isomer, 4-hydroxyphenyllactic acid (pHPL) was converted to their corresponding coumaroyl-hydroxyphenyllactates. The enzymatic capability of RAS and the precedent enzyme hydroxypuruvate reductase [PMID 15284489] to accept different substrates (mono- or dihydroxylated forms of phenyllactates/phenylacetates) prompted the proposition for a potential second biosynthetic route for RA (rosmarinic acid biosynthesis II). The last steps in this pathway are catalyzed by two cytochrome P450 dependent monooxygenases introducing hydroxyl groups to the 3- and 3'-position of 4-coumaroyl-4'-hydroxyphenyllactate [PMID 11943155]. Whereas the 3-hydroxylation of this hydroxycinnamic acid ester has been established the 3'-hydroxylation has yet to be fully characterized.
